Pyridoxine 5'-phosphate biosynthesis in Idiomarina seosinensis

Class: Cofactor biosynthesis. Proteins placed by automatic annotation (unreviewed entries).

Sub-pathway: pyridoxine 5'-phosphate from D-erythrose 4-phosphate
Step 1 of 5: erythrose-4-phosphate dehydrogenase (EC 1.2.1.72). Genes: epd (CWI81_09515, A0A432ZBB7)
  D-erythrose 4-phosphate + NAD(+) + H2O = 4-phospho-D-erythronate + NADH + 2 H(+) [RHEA:12056]
Step 2 of 5: 4-phosphoerythronate dehydrogenase (EC 1.1.1.290). Genes: pdxB (CWI81_01225, A0A432ZGS7)
  4-phospho-D-erythronate + NAD(+) = (R)-3-hydroxy-2-oxo-4-phosphooxybutanoate + NADH + H(+) [RHEA:18829]
Step 3 of 5: phosphoserine transaminase (EC 2.6.1.52). Genes: serC (CWI81_03930, A0A432ZIB8)
  O-phospho-L-serine + 2-oxoglutarate = 3-phosphooxypyruvate + L-glutamate [RHEA:14329]
  4-(phosphooxy)-L-threonine + 2-oxoglutarate = (R)-3-hydroxy-2-oxo-4-phosphooxybutanoate + L-glutamate [RHEA:16573]
Step 4 of 5: 4-hydroxythreonine-4-phosphate dehydrogenase (EC 1.1.1.262). Genes: pdxA (CWI81_09425, A0A432ZBA3)
  4-(phosphooxy)-L-threonine + NAD(+) = 3-amino-2-oxopropyl phosphate + CO2 + NADH [RHEA:32275]
Step 5 of 5: pyridoxine 5'-phosphate synthase (EC 2.6.99.2). Genes: pdxJ (CWI81_02480, A0A432ZHG1)
  3-amino-2-oxopropyl phosphate + 1-deoxy-D-xylulose 5-phosphate = pyridoxine 5'-phosphate + phosphate + 2 H2O + H(+) [RHEA:15265]
